MapMan bin: Protein translocation > nucleus > nuclear pore complex (NPC) > outer ring > scaffold nucleoporin (NUP107)
Species: Oryza sativa Japonica Group
Database: MapMan bin assignment (MapMan store resource 541)
Identifier: 23.5.1.1.2
Parent bin: Protein translocation > nucleus > nuclear pore complex (NPC) > outer ring

Genes assigned to this bin (1):
- LOC4351012 (nuclear pore complex protein NUP107)
